Organism: Mus musculus (translated from human by orthology)
Evidence: text mining, prediction, high-throughput screens or automatic expansion of pathway diagrams; not curated as such by hand

Text-mined or predicted regulation:
Foxo1 (Forkhead box protein O1) induces transcription of [this gene product] [TFactS, DoRothEA confidence D; PMID 17609436]
Jun (Transcription factor Jun) induces transcription of [this gene product] [ExTRI; PMID 23475960]
Pbx1 (Pre-B-cell leukemia transcription factor 1) induces transcription of [this gene product] [ExTRI; PMID 10500199]
Tcf3 induces transcription of [this gene product] [ExTRI; PMID 10500199]
Transcription factors without a cited paper, each regulates transcription of [this gene product]: Egr1, Esr1, Foxa1, Stat1, Tfap2c [PAZAR, DoRothEA confidence D]; Klf3, Tcf7l2 [ReMap, DoRothEA confidence D]

Target: Wnt16
Identifier: Q9QYS1
Protein name: Protein Wnt-16